Organism: Zea mays
Source: MapMan bin assignment (PLAZA 5.0)

Large subunit (3):
LOC103651512 LOC103636016 Zm00001eb440860

Small subunit (2):
- LOC100273931 (carbamoyl-phosphate synthase small chain)
- LOC100193467 (uncharacterized LOC100193467)

MapMan bin: Nucleotide metabolism > pyrimidines > de novo biosynthesis > carbamoyl phosphate synthetase heterodimer
Identifier: 6.2.1.1
Parent bin: Nucleotide metabolism > pyrimidines > de novo biosynthesis
Child terms with annotated genes: Nucleotide metabolism > pyrimidines > de novo biosynthesis > carbamoyl phosphate synthetase heterodimer > large subunit (3); Nucleotide metabolism > pyrimidines > de novo biosynthesis > carbamoyl phosphate synthetase heterodimer > small subunit (2)
